Urea cycle in Algicella marina

Class: Nitrogen metabolism. Proteins placed by automatic annotation (unreviewed entries).

Sub-pathway: L-ornithine and urea from L-arginine
Step 1 of 1: arginase (EC 3.5.3.1). Genes: rocF (GO499_10090, A0A6P1T6C4)
  L-arginine + H2O = urea + L-ornithine [RHEA:20569]
